Vesicle trafficking > post-Golgi trafficking > target membrane fusion > membrane fusion complexes > R-type SNARE longin components > YKT6-group component
Pisum sativum, MapMan bin assignment (PLAZA 5.0)

Identifier: 22.3.5.1.5.2
Parent bin: Vesicle trafficking > post-Golgi trafficking > target membrane fusion > membrane fusion complexes > R-type SNARE longin components

Genes assigned to this bin (2):
- Psat1g158680
- Psat4g058880
